IMP biosynthesis via de novo pathway in Dufourea novaeangliae

Class: Purine metabolism. Proteins placed by automatic annotation (unreviewed entries).

Sub-pathway: 5-amino-1-(5-phospho-D-ribosyl)imidazole from N(2)-formyl-N(1)-(5-phospho-D-ribosyl)glycinamide
Step 2 of 2: phosphoribosylformylglycinamidine cyclo-ligase (EC 6.3.3.1); phosphoribosylamine--glycine ligase (EC 6.3.4.13); phosphoribosylglycinamide formyltransferase 1 (EC 2.1.2.2). Genes: WN55_00427 (A0A154PFQ5)
  2-formamido-N(1)-(5-O-phospho-beta-D-ribosyl)acetamidine + ATP = 5-amino-1-(5-phospho-beta-D-ribosyl)imidazole + ADP + phosphate + H(+) [RHEA:23032]
  5-phospho-beta-D-ribosylamine + glycine + ATP = N(1)-(5-phospho-beta-D-ribosyl)glycinamide + ADP + phosphate + H(+) [RHEA:17453]
  N(1)-(5-phospho-beta-D-ribosyl)glycinamide + (6R)-10-formyltetrahydrofolate = N(2)-formyl-N(1)-(5-phospho-beta-D-ribosyl)glycinamide + (6S)-5,6,7,8-tetrahydrofolate + H(+) [RHEA:15053]

Sub-pathway: 5-amino-1-(5-phospho-D-ribosyl)imidazole-4-carboxamide from 5-amino-1-(5-phospho-D-ribosyl)imidazole-4-carboxylate
Step 2 of 2: adenylosuccinate lyase (EC 4.3.2.2). Genes: WN55_04534 (A0A154P2M6)
  (2S)-2-[5-amino-1-(5-phospho-beta-D-ribosyl)imidazole-4-carboxamido]succinate = 5-amino-1-(5-phospho-beta-D-ribosyl)imidazole-4-carboxamide + fumarate [RHEA:23920]
  N(6)-(1,2-dicarboxyethyl)-AMP = fumarate + AMP [RHEA:16853]

Sub-pathway: IMP from 5-formamido-1-(5-phospho-D-ribosyl)imidazole-4-carboxamide
Step 1 of 1: IMP cyclohydrolase (EC 3.5.4.10); phosphoribosylaminoimidazolecarboxamide formyltransferase (EC 2.1.2.3). Genes: WN55_11159 (A0A154PBZ5)
  IMP + H2O = 5-formamido-1-(5-phospho-D-ribosyl)imidazole-4-carboxamide [RHEA:18445]
  (6R)-10-formyltetrahydrofolate + 5-amino-1-(5-phospho-beta-D-ribosyl)imidazole-4-carboxamide = 5-formamido-1-(5-phospho-D-ribosyl)imidazole-4-carboxamide + (6S)-5,6,7,8-tetrahydrofolate [RHEA:22192]
  10-formyldihydrofolate + 5-amino-1-(5-phospho-beta-D-ribosyl)imidazole-4-carboxamide = 5-formamido-1-(5-phospho-D-ribosyl)imidazole-4-carboxamide + 7,8-dihydrofolate [RHEA:59144]

Sub-pathway: N(1)-(5-phospho-D-ribosyl)glycinamide from 5-phospho-alpha-D-ribose 1-diphosphate
Step 1 of 2: amidophosphoribosyltransferase (EC 2.4.2.14). Genes: WN55_09916 (A0A154P7B9)
  5-phospho-beta-D-ribosylamine + L-glutamate + diphosphate = 5-phospho-alpha-D-ribose 1-diphosphate + L-glutamine + H2O [RHEA:14905]

Not placed at a step:
Other members. Genes: WN55_09915 (A0A154P8Y2)
